Lipopolysaccharide biosynthesis in Mangrovivirga cuniculi

Class: Bacterial outer membrane biogenesis. Proteins placed by automatic annotation (unreviewed entries).

Member: 3-deoxy-8-phosphooctulonate synthase (EC 2.5.1.55). Genes: kdsA (DCC35_14865, A0A4D7JIX4)
  D-arabinose 5-phosphate + phosphoenolpyruvate + H2O = 3-deoxy-alpha-D-manno-2-octulosonate-8-phosphate + phosphate [RHEA:14053]
